Organism: Palleronia salina. Proteins placed by automatic annotation (unreviewed entries).

Sub-pathway: pyridoxine 5'-phosphate from D-erythrose 4-phosphate
Step 4 of 5: 4-hydroxythreonine-4-phosphate dehydrogenase (EC 1.1.1.262). Genes: pdxA (SAMN04488012_106168, A0A1M6HVZ5)
  4-(phosphooxy)-L-threonine + NAD(+) = 3-amino-2-oxopropyl phosphate + CO2 + NADH [RHEA:32275]
Step 5 of 5: pyridoxine 5'-phosphate synthase (EC 2.6.99.2). Genes: pdxJ (SAMN04488012_105124, A0A1M6GX27)
  3-amino-2-oxopropyl phosphate + 1-deoxy-D-xylulose 5-phosphate = pyridoxine 5'-phosphate + phosphate + 2 H2O + H(+) [RHEA:15265]

Pathway: pyridoxine 5'-phosphate biosynthesis (cofactor biosynthesis) in Palleronia salina.
